Redox homeostasis > tocopherol biosynthesis
Cardamine hirsuta, MapMan bin assignment (PLAZA 5.0)

Identifier: 10.6
Parent bin: Redox homeostasis
Child terms with annotated genes: Redox homeostasis > tocopherol biosynthesis > 4-hydroxyphenylpyruvate dioxygenase (HPPD) (1); Redox homeostasis > tocopherol biosynthesis > homogentisate phytyltransferase (VTE2/HPT) (1); Redox homeostasis > tocopherol biosynthesis > MPBQ-methyltransferase (VTE3) (1); Redox homeostasis > tocopherol biosynthesis > tocopherol cyclase (VTE1/TC) (1); Redox homeostasis > tocopherol biosynthesis > gamma-tocopherol methyltransferase (VTE4/TMT) (1); Redox homeostasis > tocopherol biosynthesis > phytol kinase (VTE5) (2); Redox homeostasis > tocopherol biosynthesis > phytyl-phosphate kinase (VTE6) (1)

Redox homeostasis > tocopherol biosynthesis > 4-hydroxyphenylpyruvate dioxygenase (HPPD) (1):
- CARHR006180

Redox homeostasis > tocopherol biosynthesis > homogentisate phytyltransferase (VTE2/HPT) (1):
CARHR109490

Redox homeostasis > tocopherol biosynthesis > MPBQ-methyltransferase (VTE3) (1):
CARHR291550

Redox homeostasis > tocopherol biosynthesis > tocopherol cyclase (VTE1/TC) (1):
- CARHR240760

Redox homeostasis > tocopherol biosynthesis > gamma-tocopherol methyltransferase (VTE4/TMT) (1):
- CARHR056370

Redox homeostasis > tocopherol biosynthesis > phytol kinase (VTE5) (2):
CARHR208780, CARHR272390

Redox homeostasis > tocopherol biosynthesis > phytyl-phosphate kinase (VTE6) (1):
- CARHR072140
